EMBL GEMs Halanaerobium saccharolyticum subsp saccharolyticum DSM 6643 type strain DSM 6643: Murein Recycling
Organism: Halanaerobium saccharolyticum subsp saccharolyticum DSM 6643 type strain DSM 6643
16 reactions and 7 genes.
The model file names no subsystems; reactions are grouped by the subsystem or pathway that their identifiers have in BiGG, VMH, KEGG or MetaCyc, so a group may be only a fragment of its pathway.

reaction | equation | compartment | EC | gene rule | PMID
Murein D,D-endopeptidase (murein4px4p) (periplasm) | H2O + Two disacharide linked murein units, tetrapeptide corsslinked tetrapeptide (A2pm->D-ala) (middle of chain) => Two linked disacharide tetrapeptide murein units (uncrosslinked, middle of chain) | periplasm | - | - | -
Murein lytic transglycosylase (murein4p4p) (periplasm) | Two linked disacharide tetrapeptide murein units (uncrosslinked, middle of chain) => 2 N-Acetyl-D-glucosamine(anhydrous)N-Acetylmuramyl-tetrapeptide | periplasm | - | WP_005487361.1 | -
GlcNAc-anhMurNAc tetrapeptide transport in via proton symport (periplasm) | N-Acetyl-D-glucosamine(anhydrous)N-Acetylmuramyl-tetrapeptide [periplasm] + H+ [periplasm] => N-Acetyl-D-glucosamine(anhydrous)N-Acetylmuramyl-tetrapeptide [cytosol] + H+ [cytosol] | several | - | - | -
N-Acetyl-D-glucosamine(anhydrous)N-Acetylmuramyl-tetrapeptide L,D-carboxypeptidase | N-Acetyl-D-glucosamine(anhydrous)N-Acetylmuramyl-tetrapeptide + H2O => D-Alanine + N-Acetyl-D-glucosamine(anhydrous)N-Acetylmuramyl-tripeptide | cytosol | - | - | -
N-Acetyl-D-glucosamine(anhydrous)N-Acetylmuramyl-tripeptide amidase | N-Acetyl-D-glucosamine(anhydrous)N-Acetylmuramyl-tripeptide + H2O => L-alanine-D-glutamate-meso-2,6-diaminoheptanedioate + N-Acetyl-D-glucosamine(anhydrous)N-Acetylmuramic acid | cytosol | - | - | -
UDP-N-acetylmuramate:L-alanyl-gamma-D-glutamyl-meso-diaminopimelate ligase | L-alanine-D-glutamate-meso-2,6-diaminoheptanedioate + ATP + UDP-N-acetylmuramate => ADP + H+ + Phosphate + UDP-N-acetylmuramoyl-L-alanyl-D-gamma-glutamyl-meso-2,6-diaminopimelate | cytosol | - | - | -
N-Acetyl-D-glucosamine(anhydrous)N-Acetylmuramyl beta -1,4-N-acetylglucosaminidase | N-Acetyl-D-glucosamine(anhydrous)N-Acetylmuramic acid + H2O => N-Acetyl-D-glucosamine + 1,6-anhydrous-N-Acetylmuramate | cytosol | - | WP_005488006.1 | -
N-acetylglucosamine kinase | N-Acetyl-D-glucosamine + ATP => N-Acetyl-D-glucosamine 6-phosphate + ADP + H+ | cytosol | 2.7.1.59 | - | -
1,6-anhydrous-N-Acetylmuramate kinase | 1,6-anhydrous-N-Acetylmuramate + ATP + H2O => N-acetylmuramate 6-phosphate + ADP + H+ | cytosol | - | - | -
N-Acetyl-D-glucosamine(anhydrous)N-Acetylmuramyl-tripeptide beta -1,4-N-acetylglucosaminidase | N-Acetyl-D-glucosamine(anhydrous)N-Acetylmuramyl-tripeptide + H2O => N-Acetyl-D-glucosamine + 1,6-anhydrous-N-Acetylmuramyl-tripeptide | cytosol | - | WP_005488006.1 | -
Anhydrous-N-Acetylmuramyl-tripeptide amidase | 1,6-anhydrous-N-Acetylmuramyl-tripeptide + H2O => L-alanine-D-glutamate-meso-2,6-diaminoheptanedioate + 1,6-anhydrous-N-Acetylmuramate | cytosol | - | - | -
N-Acetyl-D-glucosamine(anhydrous)N-Acetylmuramyl-tetrapeptide beta -1,4-N-acetylglucosaminidase | N-Acetyl-D-glucosamine(anhydrous)N-Acetylmuramyl-tetrapeptide + H2O => N-Acetyl-D-glucosamine + 1,6-anhydrous-N-Acetylmuramyl-tetrapeptide | cytosol | - | WP_005488006.1 | -
Anhydrous-N-Acetylmuramyl-tetrapeptide L,D-carboxypeptidase | 1,6-anhydrous-N-Acetylmuramyl-tetrapeptide + H2O => D-Alanine + 1,6-anhydrous-N-Acetylmuramyl-tripeptide | cytosol | - | - | -
Murein L,D-endopeptidase (murein3px3p) (periplasm) | H2O + Two disacharide linked murein units, tripeptide crosslinked tripeptide (A2pm->A2pm) (middle of chain) => Two linked disacharide tripeptide murein units (uncrosslinked, middle of chain) | periplasm | - | WP_005487762.1 or WP_005487780.1 or WP_005487781.1 or WP_005488786.1 or WP_005489944.1 | -
Murein lytic transglycosylase (murein3p3p) (periplasm) | Two linked disacharide tripeptide murein units (uncrosslinked, middle of chain) => 2 N-Acetyl-D-glucosamine(anhydrous)N-Acetylmuramyl-tripeptide | periplasm | - | WP_005487361.1 | -
GlcNAc-anhMurNAc tripeptide transport in via proton symport (periplasm) | N-Acetyl-D-glucosamine(anhydrous)N-Acetylmuramyl-tripeptide [periplasm] + H+ [periplasm] => N-Acetyl-D-glucosamine(anhydrous)N-Acetylmuramyl-tripeptide [cytosol] + H+ [cytosol] | several | - | - | -

Genes: WP_005488006.1, WP_005487762.1, WP_005487780.1, WP_005487781.1, WP_005488786.1, WP_005489944.1, WP_005487361.1